UMP biosynthesis via de novo pathway in Fervidicola ferrireducens

Class: Pyrimidine metabolism. Proteins placed by automatic annotation (unreviewed entries).

Sub-pathway: (S)-dihydroorotate from bicarbonate
Step 1 of 3: carbamoyl-phosphate synthase (glutamine-hydrolyzing) (EC 6.3.5.5); glutaminase (EC 3.5.1.2). Genes: carA (AN618_19230, A0A140L4D6)
  hydrogencarbonate + L-glutamine + 2 ATP + H2O = carbamoyl phosphate + L-glutamate + 2 ADP + phosphate + 2 H(+) [RHEA:18633]
  L-glutamine + H2O = L-glutamate + NH4(+) [RHEA:15889]
Step 1 of 3: carbamoyl-phosphate synthase (glutamine-hydrolyzing) (EC 6.3.5.5); carbamoyl-phosphate synthase (ammonia) (EC 6.3.4.16). Genes: carB (AN618_19240, A0A140L4D7)
  hydrogencarbonate + L-glutamine + 2 ATP + H2O = carbamoyl phosphate + L-glutamate + 2 ADP + phosphate + 2 H(+) [RHEA:18633]
  hydrogencarbonate + NH4(+) + 2 ATP = carbamoyl phosphate + 2 ADP + phosphate + 2 H(+) [RHEA:18029]
Step 2 of 3: aspartate carbamoyltransferase (EC 2.1.3.2). Genes: pyrB (AN618_19210, A0A140L4D4)
  carbamoyl phosphate + L-aspartate = N-carbamoyl-L-aspartate + phosphate + H(+) [RHEA:20013]
Step 3 of 3: dihydroorotase (EC 3.5.2.3). Genes: pyrC_2 (AN618_19220, A0A140L4D5)
  (S)-dihydroorotate + H2O = N-carbamoyl-L-aspartate + H(+) [RHEA:24296]

Sub-pathway: orotate from (S)-dihydroorotate (NAD(+) route)
Step 1 of 1: dihydroorotate dehydrogenase (NAD(+)) (EC 1.3.1.14). Genes: pyrD (AN618_19260, A0A140L4D9)
  (S)-dihydroorotate + NAD(+) = orotate + NADH + H(+) [RHEA:13513]
  (S)-dihydroorotate + A = orotate + AH2 [RHEA:18073]

Sub-pathway: UMP from orotate
Step 1 of 2: orotate phosphoribosyltransferase (EC 2.4.2.10). Genes: pyrE (AN618_19280, A0A140L4E1)
  orotidine 5'-phosphate + diphosphate = orotate + 5-phospho-alpha-D-ribose 1-diphosphate [RHEA:10380]
Step 2 of 2: orotidine-5'-phosphate decarboxylase (EC 4.1.1.23). Genes: pyrF (AN618_19270, A0A140L4E0)
  orotidine 5'-phosphate + H(+) = UMP + CO2 [RHEA:11596]

Not placed at a step:
Other members. Genes: pyrK_1 (AN618_19250, A0A140L4D8)
